coenzyme A biosynthesis I (prokaryotic)

Organism: Brassica rapa ssp. Pekinensis
Source: ChinesecabbageCyc enzyme list, placed on PMN pathways by enzyme name (computationally predicted pathway/genome database)

Identifier: COA-PWY
Synonyms: CoA biosynthesis
Pathway class: Coenzyme A Biosynthesis
Linked pathways: (R)-4'-phosphopantothenate -> phosphopantothenate biosynthesis I; 3'-dephospho-CoA -> citrate lyase activation
Evidence in the reference record: experimental

Summary (from the reference record of this pathway):
General background: Coenzyme A (CoA) is a cofactor of ubiquitous occurrence in plants, bacteria and animals needed in a large number of enzymatic reactions central to intermediary metabolism, including the oxidation of fatty acids, carbohydrates, and amino acids. Coenzyme A is the common acyl carrier in prokaryotic and eukaryotic cells required for a multitude of reactions for both biosynthetic and degradative pathways amongst others forming derivatives that are key intermediates in energy metabolism [PMID 16415216]. The biosynthesis of CoA is of equal importance with regard to its recognition as a target for antibacterial drug discovery and to the association of human neurodegenerative disorder with mutations in pantothenate kinase [PMID 15893380]. About the pathway: The biosynthesis of CoA is carried out from pantothenate in five enzymatic steps. All of the enzymes involved have been recently identified in Arabidopsis thaliana and the metabolic sequence confirmed in vitro by combining the recombinant enzymes [PMID 12860978]. Pantothenate kinase, the enzyme catalyzing the first step, phosphorylates 4'-phosphopantothenate to 4'-phosphopantothenate followed by the addition of cysteine resulting in the formation of (R)-4'-phospho-N-pantothenoylcysteine (PPC). PPC is decarboxylated in the next reaction to 4'-phosphopantetheine and then in two successive reactions converted to CoA by the enzymatic action of 4'-phosphopantetheine adenylyltransferase and dephospho-CoA kinase [PMID 12860978] [PMID 12614618]. The reactions in the biosynthetic route towards CoA parallel the reaction sequence obtained in bacteria but differ regarding the functionality of the involved enzymes. In plants every step is catalyzed by single monofunctional enzymes, whereas in bacteria and mammals bifunctional enzymes are employed [PMID 16415216].

Reactions in order:
1. (R)-4'-phosphopantothenate + L-cysteine + CTP => (R)-4'-phosphopantothenoyl-L-cysteine + diphosphate + CMP + H+ (EC 6.3.2.5; P-PANTOCYSLIG-RXN)
   enzyme: phosphopantothenoylcysteine synthetase, encoded by BRAA10G033490.3.5C, BRAA02G000440.3.5C
2. H+ + (R)-4'-phosphopantothenoyl-L-cysteine => 4'-phosphopantetheine + CO2 (EC 4.1.1.36; P-PANTOCYSDECARB-RXN)
   enzyme: 4'-phosphopantothenoylcysteine decarboxylase, encoded by BRAA03G038710.3.5C, BRAA05G030500.3.5C, BRAA01G035970.3.5C
3. H+ + 4'-phosphopantetheine + ATP => 3'-dephospho-CoA + diphosphate (EC 2.7.7.3; PANTEPADENYLYLTRAN-RXN)
   enzyme: pantetheine-phosphate adenylyltransferase, encoded by BRAA09G011730.3.5C, BRAA09G015640.3.5C, BRAA07G002440.3.5C
4. 3'-dephospho-CoA + ATP => coenzyme A + ADP + H+ (EC 2.7.1.24; DEPHOSPHOCOAKIN-RXN)
   enzyme: dephospho-CoA kinase, encoded by BRAA03G025340.3.5C, BRAA07G018840.3.5C

Genes (10): BRAA10G033490.3.5C, BRAA02G000440.3.5C, BRAA03G038710.3.5C, BRAA05G030500.3.5C, BRAA01G035970.3.5C, BRAA09G011730.3.5C, BRAA09G015640.3.5C, BRAA07G002440.3.5C, BRAA03G025340.3.5C, BRAA07G018840.3.5C
